A KEGG organism pathway
Organism: Halovivax ruber (Prokaryotes > Archaea > Methanobacteriota > Halovivax)
Derived from the reference map by orthology, which does not show that the pathway is active here.

Reaction sequence 1 (genes listed for only part of it)
(1) Glycine + NAD+ => ADP-5-ethyl-4-methylthiazole-2-carboxylate. NAD+ + Glycine + Hydrogen sulfide <=> Nicotinamide + ADP-5-ethyl-4-methylthiazole-2-carboxylate + 3 H2O (R12026, EC 2.4.2.59). Catalysed by sulfide-dependent adenosine diphosphate thiazole synthase: Halru_1150.
(2) ADP-5-ethyl-4-methylthiazole-2-carboxylate => 2-(2-Carboxy-4-methylthiazol-5-yl)ethyl phosphate. Reaction R10711. No gene is listed for this step.
(3) New starting compound: Aminoimidazole ribotide => 4-Amino-2-methyl-5-(phosphooxymethyl)pyrimidine. Aminoimidazole ribotide + S-Adenosyl-L-methionine <=> 4-Amino-2-methyl-5-(phosphooxymethyl)pyrimidine + 5'-Deoxyadenosine + L-Methionine + Formate + CO (R03472, EC 4.1.99.17). Catalysed by phosphomethylpyrimidine synthase: Halru_0933.
(4) 4-Amino-2-methyl-5-(phosphooxymethyl)pyrimidine => 4-Amino-5-hydroxymethyl-2-methylpyrimidine diphosphate. ATP + 4-Amino-2-methyl-5-(phosphooxymethyl)pyrimidine <=> ADP + 4-Amino-5-hydroxymethyl-2-methylpyrimidine diphosphate (R04509, EC 2.7.4.7). Catalysed by hydroxymethylpyrimidine kinase / phosphomethylpyrimidine kinase / thiamine-phosphate diphosphorylase: Halru_0512.
(5) 4-Amino-5-hydroxymethyl-2-methylpyrimidine diphosphate + 2-(2-Carboxy-4-methylthiazol-5-yl)ethyl phosphate => Thiamin monophosphate. 4-Amino-5-hydroxymethyl-2-methylpyrimidine diphosphate + 2-(2-Carboxy-4-methylthiazol-5-yl)ethyl phosphate <=> Thiamin monophosphate + Diphosphate + CO2 (R10712, EC 2.5.1.3). Catalysed by thiamine-phosphate pyrophosphorylase: Halru_1512; hydroxymethylpyrimidine kinase / phosphomethylpyrimidine kinase / thiamine-phosphate diphosphorylase: Halru_0512.
(6) Thiamin monophosphate => Thiamin diphosphate. ATP + Thiamin monophosphate <=> ADP + Thiamin diphosphate (R00617, EC 2.7.4.16). Catalysed by thiamine-monophosphate kinase: Halru_0115.

Reaction sequence 2
(1) 5-(2-Hydroxyethyl)-4-methylthiazole => 4-Methyl-5-(2-phosphooxyethyl)thiazole. ATP + 5-(2-Hydroxyethyl)-4-methylthiazole <=> ADP + 4-Methyl-5-(2-phosphooxyethyl)thiazole (R04448, EC 2.7.1.50). Catalysed by hydroxyethylthiazole kinase: Halru_1513.
(2) New starting compound: 4-Amino-5-hydroxymethyl-2-methylpyrimidine => 4-Amino-2-methyl-5-(phosphooxymethyl)pyrimidine. ATP + 4-Amino-5-hydroxymethyl-2-methylpyrimidine <=> ADP + 4-Amino-2-methyl-5-(phosphooxymethyl)pyrimidine (R03471, EC 2.7.1.49). Catalysed by hydroxymethylpyrimidine kinase / phosphomethylpyrimidine kinase / thiamine-phosphate diphosphorylase: Halru_0512.
(3) 4-Amino-2-methyl-5-(phosphooxymethyl)pyrimidine => 4-Amino-5-hydroxymethyl-2-methylpyrimidine diphosphate. Reaction R04509 (Halru_0512), as in step 4 of reaction sequence 1.
(4) 4-Amino-5-hydroxymethyl-2-methylpyrimidine diphosphate + 4-Methyl-5-(2-phosphooxyethyl)thiazole => Thiamin monophosphate. 4-Amino-5-hydroxymethyl-2-methylpyrimidine diphosphate + 4-Methyl-5-(2-phosphooxyethyl)thiazole <=> Diphosphate + Thiamin monophosphate (R03223, EC 2.5.1.3). Catalysed by thiamine-phosphate pyrophosphorylase: Halru_1512; hydroxymethylpyrimidine kinase / phosphomethylpyrimidine kinase / thiamine-phosphate diphosphorylase: Halru_0512.

Further reactions
* Adenylyl-[sulfur-carrier protein] => Thiocarboxy-[sulfur-carrier protein]. [Enzyme]-S-sulfanylcysteine + Adenylyl-[sulfur-carrier protein] + Reduced acceptor <=> AMP + Thiocarboxy-[sulfur-carrier protein] + [Enzyme]-cysteine + Acceptor (R07461, EC 2.8.1.4). Catalysed by tRNA uracil 4-sulfurtransferase: Halru_1417.
* Thiamin diphosphate => Thiamin triphosphate. Thiamin diphosphate + ADP <=> Thiamin triphosphate + AMP (R11319, EC 2.7.4.3). Catalysed by adenylate kinase: Halru_1932.
* Thiamine => 4-Amino-5-hydroxymethyl-2-methylpyrimidine + 5-(2-Hydroxyethyl)-4-methylthiazole. Thiamine + H2O <=> 4-Amino-5-hydroxymethyl-2-methylpyrimidine + 5-(2-Hydroxyethyl)-4-methylthiazole + H+ (R02133, EC 3.5.99.2). Catalysed by thiaminase (transcriptional activator TenA): Halru_0039.
* 4-Amino-5-aminomethyl-2-methylpyrimidine => 4-Amino-5-hydroxymethyl-2-methylpyrimidine. 4-Amino-5-aminomethyl-2-methylpyrimidine + H2O <=> 4-Amino-5-hydroxymethyl-2-methylpyrimidine + Ammonia (R09993, EC 3.5.99.2). Catalysed by thiaminase (transcriptional activator TenA): Halru_0039.

Name of this pathway: Thiamine metabolism - Halovivax ruber
KEGG pathway hru00730
Class: Metabolism > Metabolism of cofactors and vitamins

Modules complete in this genome
* Thiamine biosynthesis, archaea, AIR (+ NAD+) => TMP/TPP (M00896)
* Thiamine salvage pathway, HMP/HET => TMP (M00899)
